Thermogenesis - Arvicola amphibius (Eurasian water vole)
KEGG pathway aamp04714
Organism: Arvicola amphibius (Eurasian water vole) (Eukaryotes > Animals > Mammals > Rodents)
Derived from the reference map by orthology, which does not show that the pathway is active here.
Class: Organismal Systems > Environmental adaptation

Thermogenesis is essential for warm-blooded animals, ensuring normal cellular and physiological function under conditions of environmental challenge. Thermogenesis in brown and beige adipose tissue is mainly controlled by norepinephrine, which is released from sympathetic nervous system in response to cold or dietary stimuli. The mitochondrial uncoupling protein 1 (UCP1) is responsible for the process whereby chemical energy is converted into heat in these adipocytes. Activation of these adipocytes leads to an increase in calorie consumption and is expected to improve overweight conditions, providing a potential strategy for treating obesity and its related metabolic disorders.

## Interactions and regulation (reference wiring, genes placed by orthology)
* Key: -> activation, -| inhibition, => induced expression, =| repressed expression, --- binding, -+- dissociation, ..> indirect effect, -/- lost interaction, ... state change.
* Triiodothyronine -| Prkaa2 group (Prkaa2, Prkaa1, Prkab2, Prkab1, Prkag3, Prkag1, Prkag2) (indirect effect)
* Prkaa2 group -| L-Noradrenaline (indirect effect)
* L-Noradrenaline -> Adrb3
* Adrb3 -> Gnas/119814944 [GNAS]
* Gnas/119814944 [GNAS] -> Adcy1 group (Adcy1, Adcy2, Adcy3, Adcy4, Adcy5, Adcy6, Adcy7, Adcy8, Adcy9, Adcy10)
* Adcy1 group -> 3',5'-Cyclic AMP
* 3',5'-Cyclic AMP -> Prkacb/Prkaca
* Prkacb/Prkaca -> Plin1; Lipe; Creb1 group (Creb1, Creb3l1, Creb3l3, Creb3l4, Creb3, Creb3l2, Creb5); Kdm3b/Kdm3a; Map3k5 (phosphorylation)
* Map3k5 -> Map2k3 (phosphorylation)
* Map2k3 -> Mapk11 group (Mapk11, Mapk12, Mapk13, Mapk14) (phosphorylation)
* Mapk11 group -> Ppargc1a; Atf2 (phosphorylation)
* Ppargc1a => Ucp1
* Atf2 => Ppargc1a; Fgf21; Znf516; Ucp1
* Znf516 --- Kdm1a
* Kdm3b/Kdm3a --- Smarca4 group (Smarca4, Smarca2, Smarcb1, Smarcc1, Smarcc2, Smarcd1, Smarcd2, Smarcd3, Smarce1, Actg1, Actb, Actl6a, Actl6b, Arid1a, Arid1b, Dpf1, Dpf3); Pparg
* Kdm3b/Kdm3a => Ucp1
* Smarca4 group --- Pparg
* Creb1 group => Znf516; Ucp1
* Plin1 ..> Lipe
* Anandamide -> Cnr1
* Cnr1 -| Adcy1 group
* 2-Arachidonoylglycerol -> Cnr1
* Prdm16 --- Znf516; Kdm1a
* Nicotine -| Prkaa2 group (indirect effect)
* Estradiol-17beta -| Prkaa2 group (indirect effect)
* Gcg -| Prkaa2 group (indirect effect)
* Bmp8a/119817308 [BMP8] -| Prkaa2 group (indirect effect)
* Fatty acid -> Ucp1
* Fgf21 -> Fgfr1
* Fgfr1 -> Frs2
* Frs2 -> Grb2
* Grb2 -> Sos2/Sos1
* Sos2/Sos1 -> Hras group (Hras, Kras, Nras, 119804230 [KRAS])
* Hras group -> Rps6ka1 group (Rps6ka1, Rps6ka6, Rps6ka3, Rps6ka2) (indirect effect)
* Rps6ka1 group -| Tsc1/Tsc2 (phosphorylation)
* Tsc1/Tsc2 -| Rheb
* Rheb -> Rptor; Mtor; Mlst8
* Mtor --- Mlst8
* Mtor -> Rps6kb2/Rps6kb1 (phosphorylation)
* Rps6kb2/Rps6kb1 -> Rps6 group (Rps6, 119821193 [RP-S6e], 119807118 [RP-S6e], 119800250 [RP-S6e]) (phosphorylation)
* Rps6 group => Ucp1; Fgf21
* Rptor --- Mtor
* Klb --- Fgfr1
* Npr1 -> 3',5'-Cyclic GMP
* 3',5'-Cyclic GMP -> Prkg1/Prkg2
* Prkg1/Prkg2 -> Plin1; Lipe; Mapk11 group (phosphorylation)
* Akt1s1 -| Rptor; Mtor

## Genes
* Adrb3 (119813409): beta-3 adrenergic receptor [K04143]
* Gnas (119814107): guanine nucleotide-binding protein G(s) subunit alpha isoforms XLas isoform X1 [K04632]
* 119814944: guanine nucleotide-binding protein G(s) subunit alpha [K04632]
* Adcy1 (119800365): adenylate cyclase type 1 [K08041; EC 4.6.1.1]
* Adcy2 (119809754): adenylate cyclase type 2 [K08042; EC 4.6.1.1]
* Adcy3 (119807554): adenylate cyclase type 3 isoform X1 [K08043; EC 4.6.1.1]
* Adcy4 (119800380): adenylate cyclase type 4 [K08044; EC 4.6.1.1]
* Adcy5 (119824190): adenylate cyclase type 5 [K08045; EC 4.6.1.1]
* Adcy6 (119822579): adenylate cyclase type 6 isoform X1 [K08046; EC 4.6.1.1]
* Adcy7 (119801694): adenylate cyclase type 7 isoform X1 [K08047; EC 4.6.1.1]
* Adcy8 (119823121): adenylate cyclase type 8 isoform X1 [K08048; EC 4.6.1.1]
* Adcy9 (119811771): adenylate cyclase type 9 isoform X1 [K08049; EC 4.6.1.1]
* Adcy10 (119827754): adenylate cyclase type 10 [K11265; EC 4.6.1.1]
* Prkacb (119800975): LOW QUALITY PROTEIN: cAMP-dependent protein kinase catalytic subunit beta [K04345; EC 2.7.11.11]
* Prkaca (119802004): cAMP-dependent protein kinase catalytic subunit alpha [K04345; EC 2.7.11.11]
* Creb1 (119820446): cyclic AMP-responsive element-binding protein 1 isoform X1 [K05870]
* Creb3l1 (119814789): cyclic AMP-responsive element-binding protein 3-like protein 1 isoform X1 [K09048]
* Creb3l3 (119821362): cyclic AMP-responsive element-binding protein 3-like protein 3 [K09048]
* Creb3l4 (119801303): cyclic AMP-responsive element-binding protein 3-like protein 4 [K09048]
* Creb3 (119826298): cyclic AMP-responsive element-binding protein 3 [K09048]
* Creb3l2 (119806715): cyclic AMP-responsive element-binding protein 3-like protein 2 isoform X1 [K09048]
* Creb5 (119807891): cyclic AMP-responsive element-binding protein 5 [K09047]
* Prdm16 (119817157): histone-lysine N-methyltransferase PRDM16 [K22410; EC 2.1.1.367]
* Znf516 (119814332): zinc finger protein 516 [K22411]
* Kdm1a (119816860): lysine-specific histone demethylase 1A isoform X1 [K11450; EC 1.14.99.66]
* Ucp1 (119802249): mitochondrial brown fat uncoupling protein 1 [K08769]
* Kdm3b (119815767): LOW QUALITY PROTEIN: lysine-specific demethylase 3B [K15601; EC 1.14.11.65]
* Kdm3a (119806765): lysine-specific demethylase 3A isoform X1 [K15601; EC 1.14.11.65]
* Smarca4 (119808863): transcription activator BRG1 isoform X1 [K11647; EC 5.6.2.-]
* Smarca2 (119820148): LOW QUALITY PROTEIN: probable global transcription activator SNF2L2 [K11647; EC 5.6.2.-]
* Smarcb1 (119823183): SWI/SNF-related matrix-associated actin-dependent regulator of chromatin subfamily B member 1 isoform X1 [K11648]
* Smarcc1 (119810037): SWI/SNF complex subunit SMARCC1 isoform X1 [K11649]
* Smarcc2 (119803332): SWI/SNF complex subunit SMARCC2 isoform X1 [K11649]
* Smarcd1 (119823459): SWI/SNF-related matrix-associated actin-dependent regulator of chromatin subfamily D member 1 [K11650]
* Smarcd2 (119811763): SWI/SNF-related matrix-associated actin-dependent regulator of chromatin subfamily D member 2 [K11650]
* Smarcd3 (119807023): LOW QUALITY PROTEIN: SWI/SNF-related matrix-associated actin-dependent regulator of chromatin subfamily D member 3 [K11650]
* Smarce1 (119812204): SWI/SNF-related matrix-associated actin-dependent regulator of chromatin subfamily E member 1 [K11651]
* Actg1 (119811081): actin, cytoplasmic 2 [K05692]
* Actb (119825660): actin, cytoplasmic 1 [K05692]
* Actl6a (119825938): actin-like protein 6A isoform X1 [K11340]
* Actl6b (119825214): actin-like protein 6B [K11652]
* Arid1a (119816402): AT-rich interactive domain-containing protein 1A isoform X1 [K11653]
* Arid1b (119820440): AT-rich interactive domain-containing protein 1B isoform X1 [K11653]
* Dpf1 (119820976): zinc finger protein neuro-d4 isoform X1 [K22198]
* Dpf3 (119818696): zinc finger protein DPF3 isoform X1 [K22198]
* Pparg (119807937): peroxisome proliferator-activated receptor gamma isoform X1 [K08530]
* Map3k5 (119820587): mitogen-activated protein kinase kinase kinase 5 [K04426; EC 2.7.11.25]
* Map2k3 (119813155): dual specificity mitogen-activated protein kinase kinase 3 [K04432; EC 2.7.12.2]
* Mapk11 (119822988): mitogen-activated protein kinase 11 [K04441; EC 2.7.11.24]
* Mapk12 (119823276): mitogen-activated protein kinase 12 [K04441; EC 2.7.11.24]
* Mapk13 (119823839): mitogen-activated protein kinase 13 isoform X1 [K04441; EC 2.7.11.24]
* Mapk14 (119823840): mitogen-activated protein kinase 14 isoform X1 [K04441; EC 2.7.11.24]
* Ppargc1a (119809862): peroxisome proliferator-activated receptor gamma coactivator 1-alpha isoform X1 [K07202]
* Atf2 (119819075): cyclic AMP-dependent transcription factor ATF-2 isoform X1 [K04450]
* Sirt6 (119818913): NAD-dependent protein deacetylase sirtuin-6 isoform X1 [K11416; EC 2.3.1.286]
* Fgf21 (119802871): fibroblast growth factor 21 [K22429]
* Plin1 (119803062): perilipin-1 [K08768]
* Lipe (119820308): hormone-sensitive lipase isoform X1 [K07188; EC 3.1.1.79]
* Pnpla2 (119816161): patatin-like phospholipase domain-containing protein 2 [K16816; EC 3.1.1.3]
* Mgll (119808158): monoglyceride lipase isoform X1 [K01054; EC 3.1.1.23]
* Prkaa2 (119816370): 5'-AMP-activated protein kinase catalytic subunit alpha-2 isoform X1 [K07198; EC 2.7.11.31]
* Prkaa1 (119810200): 5'-AMP-activated protein kinase catalytic subunit alpha-1 isoform X1 [K07198; EC 2.7.11.31]
* Prkab2 (119801352): 5'-AMP-activated protein kinase subunit beta-2 isoform X1 [K07199]
* Prkab1 (119825157): 5'-AMP-activated protein kinase subunit beta-1 [K07199]
* Prkag3 (119820999): 5'-AMP-activated protein kinase subunit gamma-3 [K07200]
* Prkag1 (119822790): 5'-AMP-activated protein kinase subunit gamma-1 isoform X1 [K07200]
* Prkag2 (119806497): 5'-AMP-activated protein kinase subunit gamma-2 isoform X1 [K07200]
* Gcg (119819991): pro-glucagon [K05259]
* 119817308: bone morphogenetic protein 8 [K16622]
* Bmp8a (119817859): bone morphogenetic protein 8A [K16622]
* Cnr1 (119826798): cannabinoid receptor 1 isoform X2 [K04277]
* Nppa (119817163): natriuretic peptides A [K12334]
* Nppb (119817164): natriuretic peptides B [K12335]
* Npr1 (119801342): atrial natriuretic peptide receptor 1 isoform X1 [K12323; EC 4.6.1.2]
* Prkg1 (119811553): cGMP-dependent protein kinase 1 isoform X1 [K07376; EC 2.7.11.12]
* Prkg2 (119817224): cGMP-dependent protein kinase 2 isoform X1 [K19477; EC 2.7.11.12]
* Klb (119801033): beta-klotho isoform X1 [K22404]
* Fgfr1 (119811944): fibroblast growth factor receptor 1 isoform X1 [K04362; EC 2.7.10.1]
* Frs2 (119803586): LOW QUALITY PROTEIN: fibroblast growth factor receptor substrate 2 [K12461]
* Grb2 (119813014): growth factor receptor-bound protein 2 [K04364]
* Sos2 (119818434): son of sevenless homolog 2 isoform X1 [K03099]
* Sos1 (119806329): LOW QUALITY PROTEIN: son of sevenless homolog 1 [K03099]
* Hras (119800249): GTPase HRas isoform X1 [K02833]
* 119804230: GTPase KRas [K07827]
* Kras (119806318): GTPase KRas isoform X1 [K07827]
* Nras (119801497): GTPase NRas [K07828]
* Rps6ka1 (119816400): ribosomal protein S6 kinase alpha-1 isoform X1 [K04373; EC 2.7.11.1]
* Rps6ka6 (119804739): ribosomal protein S6 kinase alpha-6 isoform X1 [K04373; EC 2.7.11.1]
* Rps6ka3 (119804854): ribosomal protein S6 kinase alpha-3 isoform X1 [K04373; EC 2.7.11.1]
* Rps6ka2 (119820494): ribosomal protein S6 kinase alpha-2 [K04373; EC 2.7.11.1]
* Tsc1 (119818627): hamartin isoform X1 [K07206]
* Tsc2 (119811857): tuberin isoform X1 [K07207]
* Rheb (119807890): GTP-binding protein Rheb [K07208]
* Rptor (119813137): LOW QUALITY PROTEIN: regulatory-associated protein of mTOR [K07204]
* Mtor (119816408): serine/threonine-protein kinase mTOR [K07203; EC 2.7.11.1]
* Mlst8 (119812888): target of rapamycin complex subunit LST8 [K08266]
* Akt1s1 (119802583): proline-rich AKT1 substrate 1 isoform X1 [K16184]
* Rps6kb2 (119814876): ribosomal protein S6 kinase beta-2 isoform X1 [K04688; EC 2.7.11.1]
* Rps6kb1 (119813254): ribosomal protein S6 kinase beta-1 isoform X1 [K04688; EC 2.7.11.1]
* 119821193: 40S ribosomal protein S6-like [K02991]
* Rps6 (119818034): 40S ribosomal protein S6 [K02991]
* 119807118: 40S ribosomal protein S6-like [K02991]
* 119800250: 40S ribosomal protein S6-like [K02991]
* Acsl5 (119823120): long-chain-fatty-acid--CoA ligase 5 [K01897; EC 6.2.1.3]
* Acsl4 (119804592): long-chain-fatty-acid--CoA ligase 4 isoform X1 [K01897; EC 6.2.1.3]
* Acsl1 (119812038): long-chain-fatty-acid--CoA ligase 1 isoform X1 [K01897; EC 6.2.1.3]
* Acsl6 (119812079): long-chain-fatty-acid--CoA ligase 6 isoform X1 [K01897; EC 6.2.1.3]
* Acsl3 (119820762): long-chain-fatty-acid--CoA ligase 3 [K01897; EC 6.2.1.3]
* 119804932: NADH dehydrogenase (ubiquinone) Fe-S protein 1 [K03934; EC 7.1.1.2]
* Ndufs1 (119820696): NADH-ubiquinone oxidoreductase 75 kDa subunit, mitochondrial [K03934; EC 7.1.1.2]
* Ndufs2 (119827486): NADH dehydrogenase [ubiquinone] iron-sulfur protein 2, mitochondrial [K03935; EC 7.1.1.2]
* Ndufs3 (119814166): NADH dehydrogenase [ubiquinone] iron-sulfur protein 3, mitochondrial [K03936; EC 7.1.1.2]
* Ndufs4 (119810090): NADH dehydrogenase [ubiquinone] iron-sulfur protein 4, mitochondrial [K03937]
* 119809107: NADH dehydrogenase (ubiquinone) Fe-S protein 5 [K03938]
* 119803219: NADH dehydrogenase (ubiquinone) Fe-S protein 5 [K03938]
* 119810541: NADH dehydrogenase (ubiquinone) Fe-S protein 5 [K03938]
* Ndufs5 (119816982): NADH dehydrogenase [ubiquinone] iron-sulfur protein 5 [K03938]
* 119818379: NADH dehydrogenase (ubiquinone) Fe-S protein 5 [K03938]
* 119825922: NADH dehydrogenase (ubiquinone) Fe-S protein 5 [K03938]
* Ndufs6 (119810417): NADH dehydrogenase [ubiquinone] iron-sulfur protein 6, mitochondrial [K03939]
* Ndufs7 (119821308): NADH dehydrogenase [ubiquinone] iron-sulfur protein 7, mitochondrial isoform X1 [K03940; EC 7.1.1.2]
* Ndufs8 (119814511): NADH dehydrogenase [ubiquinone] iron-sulfur protein 8, mitochondrial [K03941; EC 7.1.1.2]
* Ndufv1 (119815378): NADH dehydrogenase [ubiquinone] flavoprotein 1, mitochondrial [K03942; EC 7.1.1.2]
* Ndufv2 (119821089): NADH dehydrogenase [ubiquinone] flavoprotein 2, mitochondrial [K03943; EC 7.1.1.2]
* Ndufv3 (119823492): NADH dehydrogenase [ubiquinone] flavoprotein 3, mitochondrial isoform X1 [K03944]
* Ndufa1 (119804764): NADH dehydrogenase [ubiquinone] 1 alpha subcomplex subunit 1 [K03945]
* Ndufa2 (119814379): NADH dehydrogenase [ubiquinone] 1 alpha subcomplex subunit 2 [K03946]
* 119808469: NADH dehydrogenase (ubiquinone) 1 alpha subcomplex subunit 2 [K03946]
* Ndufa3 (119821547): NADH dehydrogenase [ubiquinone] 1 alpha subcomplex subunit 3 [K03947]
* 119822367: NADH dehydrogenase (ubiquinone) 1 alpha subcomplex subunit 3 [K03947]
* 119816292: NADH dehydrogenase (ubiquinone) 1 alpha subcomplex subunit 3 [K03947]
* 119817139: NADH dehydrogenase (ubiquinone) 1 alpha subcomplex subunit 3 [K03947]
* 119800371: NADH dehydrogenase (ubiquinone) 1 alpha subcomplex subunit 4 [K03948]
* Coxfa4 (119808111): cytochrome c oxidase subunit NDUFA4 [K03948]
* Coxfa4l2 (119803343): NADH dehydrogenase [ubiquinone] 1 alpha subcomplex subunit 4-like 2 [K03948]
* 119813558: NADH dehydrogenase (ubiquinone) 1 alpha subcomplex subunit 4 [K03948]
* Ndufa5 (119807886): NADH dehydrogenase [ubiquinone] 1 alpha subcomplex subunit 5 [K03949]
* 119810302: NADH dehydrogenase (ubiquinone) 1 alpha subcomplex subunit 5 [K03949]
* Ndufa6 (119822816): NADH dehydrogenase [ubiquinone] 1 alpha subcomplex subunit 6 [K03950]
* 119815606: NADH dehydrogenase (ubiquinone) 1 alpha subcomplex subunit 7 [K03951]
* Ndufa7 (119825491): NADH dehydrogenase [ubiquinone] 1 alpha subcomplex subunit 7 isoform X1 [K03951]
* Ndufa8 (119819937): NADH dehydrogenase [ubiquinone] 1 alpha subcomplex subunit 8 [K03952]
* Ndufa9 (119807526): NADH dehydrogenase [ubiquinone] 1 alpha subcomplex subunit 9, mitochondrial [K03953]
* Ndufa10 (119821505): NADH dehydrogenase [ubiquinone] 1 alpha subcomplex subunit 10, mitochondrial [K03954]
* 119810151: NADH dehydrogenase (ubiquinone) 1 alpha subcomplex subunit 10 [K03954]
* Ndufab1 (119827973): acyl carrier protein, mitochondrial [K03955]
* 119808788: NADH dehydrogenase (ubiquinone) 1 alpha/beta subcomplex 1, acyl-carrier protein [K03955]
* 119812443: NADH dehydrogenase (ubiquinone) 1 alpha/beta subcomplex 1, acyl-carrier protein [K03955]
* 119807454: NADH dehydrogenase (ubiquinone) 1 alpha/beta subcomplex 1, acyl-carrier protein [K03955]
* Ndufa11 (119810775): NADH dehydrogenase [ubiquinone] 1 alpha subcomplex subunit 11 [K03956]
* 119811058: NADH dehydrogenase (ubiquinone) 1 alpha subcomplex subunit 11 [K03956]
* Ndufa12 (119803407): NADH dehydrogenase [ubiquinone] 1 alpha subcomplex subunit 12 [K11352]
* Ndufa13 (119813692): NADH dehydrogenase [ubiquinone] 1 alpha subcomplex subunit 13 [K11353]
* Ndufb1 (119818574): NADH dehydrogenase [ubiquinone] 1 beta subcomplex subunit 1 [K03957]
* 119800598: NADH dehydrogenase (ubiquinone) 1 beta subcomplex subunit 2 [K03958]
* Ndufb2 (119806913): NADH dehydrogenase [ubiquinone] 1 beta subcomplex subunit 2, mitochondrial [K03958]
* Ndufb3 (119804078): NADH dehydrogenase [ubiquinone] 1 beta subcomplex subunit 3 [K03959]
* Ndufb4 (119825606): NADH dehydrogenase [ubiquinone] 1 beta subcomplex subunit 4 [K03960]
* Ndufb5 (119825940): NADH dehydrogenase [ubiquinone] 1 beta subcomplex subunit 5, mitochondrial [K03961]
* Ndufb6 (119825963): LOW QUALITY PROTEIN: NADH dehydrogenase [ubiquinone] 1 beta subcomplex subunit 6 [K03962]
* Ndufb7 (119801780): NADH dehydrogenase [ubiquinone] 1 beta subcomplex subunit 7 [K03963]
* Ndufb8 (119811753): NADH dehydrogenase [ubiquinone] 1 beta subcomplex subunit 8, mitochondrial isoform X1 [K03964]
* Ndufb9 (119823332): NADH dehydrogenase [ubiquinone] 1 beta subcomplex subunit 9 [K03965]
* Ndufb10 (119812927): NADH dehydrogenase [ubiquinone] 1 beta subcomplex subunit 10 [K03966]
* Ndufb11 (119804641): NADH dehydrogenase [ubiquinone] 1 beta subcomplex subunit 11, mitochondrial [K11351]
* Ndufc1 (119826441): NADH dehydrogenase [ubiquinone] 1 subunit C1, mitochondrial [K03967]
* 119802653: NADH dehydrogenase (ubiquinone) 1 subunit C2 [K03968]
* Ndufaf1 (119814706): complex I intermediate-associated protein 30, mitochondrial [K18159]
* Ndufaf2 (119809653): NADH dehydrogenase [ubiquinone] 1 alpha subcomplex assembly factor 2 [K18160]
* Ndufaf3 (119810102): NADH dehydrogenase [ubiquinone] 1 alpha subcomplex assembly factor 3 [K09008]
* Ndufaf4 (119826844): NADH dehydrogenase [ubiquinone] 1 alpha subcomplex assembly factor 4 [K18161]
* Ndufaf5 (119814722): arginine-hydroxylase NDUFAF5, mitochondrial isoform X1 [K18162; EC 2.1.1.-]
* Ndufaf6 (119826749): NADH dehydrogenase (ubiquinone) complex I, assembly factor 6 isoform X1 [K18163]
* Ndufaf7 (119806904): protein arginine methyltransferase NDUFAF7, mitochondrial [K18164]
* Ndufaf8 (119811196): NADH dehydrogenase [ubiquinone] 1 alpha subcomplex assembly factor 8 [K24726]
* Sdha (119809157): succinate dehydrogenase [ubiquinone] flavoprotein subunit, mitochondrial isoform X1 [K00234; EC 1.3.5.1]
* Sdhb (119816786): succinate dehydrogenase [ubiquinone] iron-sulfur subunit, mitochondrial isoform X1 [K00235; EC 1.3.5.1]
* Sdhc (119827624): succinate dehydrogenase cytochrome b560 subunit, mitochondrial isoform X1 [K00236]
* Sdhd (119809004): succinate dehydrogenase [ubiquinone] cytochrome b small subunit, mitochondrial [K00237]
* 119816634: ubiquinol-cytochrome c reductase iron-sulfur subunit [K00411; EC 7.1.1.8]
* 119822897: ubiquinol-cytochrome c reductase cytochrome c1 subunit [K00413]
* 119810716: cytochrome b-c1 complex subunit 1, mitochondrial [K00414]
* 119818376: cytochrome b-c1 complex subunit 2, mitochondrial [K00415]
* 119817782: ubiquinol-cytochrome c reductase subunit 6 [K00416]
* 119823100: ubiquinol-cytochrome c reductase subunit 7 [K00417]
* 119826150: ubiquinol-cytochrome c reductase subunit 7 [K00417]
* 119812643: ubiquinol-cytochrome c reductase subunit 8 [K00418]
* 119822943: ubiquinol-cytochrome c reductase subunit 10 [K00420]
* 119824516: ubiquinol-cytochrome c reductase subunit 10 [K00420]
* 119801810: cytochrome c oxidase subunit 4 [K02263]
* 119815669: cytochrome c oxidase subunit 4 [K02263]
* 119808969: cytochrome c oxidase subunit 5a [K02264]
* 119820956: cytochrome c oxidase subunit 5b [K02265]
* 119800700: cytochrome c oxidase subunit 5b [K02265]
* 119823348: cytochrome c oxidase subunit 5b [K02265]
* 119824540: cytochrome c oxidase subunit 6a [K02266]
* 119813186: cytochrome c oxidase subunit 6a [K02266]
* 119826874: cytochrome c oxidase subunit 6a [K02266]
* 119821317: cytochrome c oxidase subunit 6b [K02267]
* 119803616: cytochrome c oxidase subunit 6b [K02267]
* 119812348: cytochrome c oxidase subunit 6b [K02267]
* 119820632: cytochrome c oxidase subunit 6b [K02267]
* 119823502: cytochrome c oxidase subunit 6c [K02268]
* 119804134: cytochrome c oxidase subunit 6c [K02268]
* Cox7a2l (119808129): cytochrome c oxidase subunit 7a [K02270]
* 119821387: cytochrome c oxidase subunit 7a [K02270]
* 119810497: cytochrome c oxidase subunit 7a [K02270]
* 119820589: cytochrome c oxidase subunit 7a [K02270]
* 119821824: cytochrome c oxidase subunit 7b [K02271]
* 119824561: cytochrome c oxidase subunit 7b [K02271]
* 119804752: cytochrome c oxidase subunit 7b [K02271]
* 119807117: cytochrome c oxidase subunit 7b [K02271]
* 119818750: cytochrome c oxidase subunit 7c [K02272]
* 119809813: cytochrome c oxidase subunit 7c [K02272]
* 119824069: cytochrome c oxidase subunit 7c [K02272]
* 119822805: cytochrome c oxidase subunit 8 [K02273]
* 119818361: cytochrome c oxidase subunit 8 [K02273]
* 119806473: cytochrome c oxidase subunit 8 [K02273]
* 119813325: protoheme IX farnesyltransferase, mitochondrial [K02257; EC 2.5.1.141]
* 119811757: cytochrome c oxidase assembly protein COX11, mitochondrial [K02258]
* 119823361: cytochrome c oxidase assembly protein COX14 [K18181]
* 119823977: LOW QUALITY PROTEIN: cytochrome c oxidase assembly protein COX14-like [K18181]
* 119810243: LOW QUALITY PROTEIN: cytochrome c oxidase assembly protein COX15 homolog [K02259; EC 1.17.99.9]
* Cox15 (119823989): cytochrome c oxidase assembly protein COX15 homolog [K02259; EC 1.17.99.9]
* 119818496: cytochrome c oxidase assembly protein COX16 homolog, mitochondrial [K18182]
* 119808269: cytochrome c oxidase copper chaperone-like [K02260]
* 119825659: cytochrome c oxidase copper chaperone [K02260]
* 119827249: cytochrome c oxidase assembly protein COX18, mitochondrial isoform X1 [K17797]
* 119824982: cytochrome c oxidase assembly protein COX19 [K18183]
* 119827018: cytochrome c oxidase assembly protein COX20, mitochondrial [K18184]
* 119813213: cytochrome c oxidase assembly factor 3 homolog, mitochondrial [K18175]
* 119802760: cytochrome c oxidase assembly factor 4 homolog, mitochondrial [K18177]
* 119823949: cytochrome c oxidase assembly factor 5 [K18178]
* 119802063: cytochrome c oxidase assembly factor 6 homolog [K18179]
* 119817808: cytochrome c oxidase assembly factor 7 [K18180]
* Atp5f1a (119814908): ATP synthase subunit alpha, mitochondrial [K02132]
* Atp5f1b (119803617): ATP synthase subunit beta, mitochondrial [K02133; EC 7.1.2.2]
* 119801085: F-type H+-transporting ATPase subunit gamma [K02136]
* Atp5f1c (119816174): ATP synthase subunit gamma, mitochondrial isoform X1 [K02136]
* Atp5f1d (119821561): ATP synthase subunit delta, mitochondrial [K02134]
* Atp5f1e (119814896): ATP synthase subunit epsilon, mitochondrial [K02135]
* Atp5po (119824792): ATP synthase subunit O, mitochondrial [K02137]
* 119825399: F-type H+-transporting ATPase subunit O [K02137]
* 119813406: F-type H+-transporting ATPase subunit O [K02137]
* Atp5pb (119800757): ATP synthase F(0) complex subunit B1, mitochondrial [K02127]
* 119807929: F-type H+-transporting ATPase subunit c [K02128]
* 119827952: F-type H+-transporting ATPase subunit c [K02128]
* Atp5mc2 (119822775): ATP synthase F(0) complex subunit C2, mitochondrial [K02128]
* Atp5mc3 (119818833): ATP synthase F(0) complex subunit C3, mitochondrial [K02128]
* Atp5mc1 (119812397): ATP synthase F(0) complex subunit C1, mitochondrial [K02128]
* 119826216: F-type H+-transporting ATPase subunit c [K02128]
* 119807061: F-type H+-transporting ATPase subunit c [K02128]
* 119817869: F-type H+-transporting ATPase subunit d [K02138]
* Atp5pd (119812417): ATP synthase subunit d, mitochondrial isoform X1 [K02138]
* 119814658: ATP synthase subunit e, mitochondrial-like [K02129]
* 119815865: ATP synthase subunit e, mitochondrial-like [K02129]
* 119821449: ATP synthase subunit e, mitochondrial-like [K02129]
* Atp5me (119826897): ATP synthase subunit e, mitochondrial [K02129]
* 119811739: ATP synthase subunit f, mitochondrial-like [K02130]
* Atp5mf (119825734): ATP synthase subunit f, mitochondrial [K02130]
* Atp5pf (119824693): ATP synthase-coupling factor 6, mitochondrial [K02131]
* Atp5mg (119810785): ATP synthase subunit g, mitochondrial [K02140]
* Cpt2 (119817978): carnitine O-palmitoyltransferase 2, mitochondrial [K08766; EC 2.3.1.21]
* Slc25a20 (119809837): mitochondrial carnitine/acylcarnitine carrier protein [K15109]
* Slc25a29 (119819243): mitochondrial basic amino acids transporter [K15109]
* Cpt1a (119819005): carnitine O-palmitoyltransferase 1, liver isoform [K08765; EC 2.3.1.21]
* Cpt1b (119822804): carnitine O-palmitoyltransferase 1, muscle isoform [K19523; EC 2.3.1.21]
* Cpt1c (119802933): carnitine O-palmitoyltransferase 1, brain isoform [K19524; EC 2.3.1.21]

## Compounds on the reference map, across all species
ATP; NADH; ADP; CoA; Acetyl-CoA; Acyl-CoA; H+; Glycerol; Fatty acid; Diacylglycerol; L-Carnitine; Triacylglycerol; L-Noradrenaline; 3',5'-Cyclic AMP; Nicotine; 3',5'-Cyclic GMP; Estradiol-17beta; FADH2; 1-Acylglycerol; O-Acylcarnitine; Triiodothyronine; Anandamide; 2-Arachidonoylglycerol

## Related pathways
* Citrate cycle (TCA cycle); Oxidative phosphorylation; MAPK signaling pathway; cGMP-PKG signaling pathway; cAMP signaling pathway; mTOR signaling pathway; Regulation of lipolysis in adipocytes
